# Glyoxylate and dicarboxylate metabolism - Mesorhizobium mediterraneum
KEGG pathway mmei00630
Organism: Mesorhizobium mediterraneum (Prokaryotes > Bacteria > Alphaproteobacteria > Mesorhizobium)
Derived from the reference map by orthology, which does not show that the pathway is active here.
Class: Metabolism > Carbohydrate metabolism

Glyoxylate cycle (module M00012, complete in this genome):
(1) Acetyl-CoA + Oxaloacetate <=> Citrate. Citrate + CoA <=> Acetyl-CoA + H2O + Oxaloacetate (R00351, EC 2.3.3.1). Catalysed by citrate synthase: gltA (LRP31_20380).
(2) Citrate <=> cis-Aconitate. Citrate <=> cis-Aconitate + H2O (R01325, EC 4.2.1.3). Catalysed by aconitate hydratase: acnA (LRP31_04365).
(3) cis-Aconitate <=> Isocitrate. Isocitrate <=> cis-Aconitate + H2O (R01900, EC 4.2.1.3). Catalysed by aconitate hydratase: acnA.
(4) Isocitrate => Glyoxylate. Isocitrate <=> Succinate + Glyoxylate (R00479, EC 4.1.3.1). Catalysed by isocitrate/methylisocitrate lyase: aceA (LRP31_31790).
(5) Acetyl-CoA + Glyoxylate <=> (S)-Malate. (S)-Malate + CoA <=> Acetyl-CoA + H2O + Glyoxylate (R00472, EC 2.3.3.9). Catalysed by malate synthase: LRP31_03255.
(6) (S)-Malate <=> Oxaloacetate. (S)-Malate + NAD+ <=> Oxaloacetate + NADH + H+ (R00342, EC 1.1.1.37). Catalysed by malate dehydrogenase: mdh (LRP31_04460).

Propanoyl-CoA metabolism, propanoyl-CoA => succinyl-CoA (module M00741, complete in this genome):
(1) Propanoyl-CoA => (S)-Methylmalonyl-CoA. ATP + Propanoyl-CoA + HCO3- <=> ADP + Orthophosphate + (S)-Methylmalonyl-CoA (R01859, EC 6.4.1.3). Catalysed by propionyl-CoA carboxylase alpha subunit: LRP31_19495; propionyl-CoA carboxylase beta subunit: LRP31_22110.
(2) (S)-Methylmalonyl-CoA => (R)-Methylmalonyl-CoA. (R)-Methylmalonyl-CoA <=> (S)-Methylmalonyl-CoA (R02765, EC 5.1.99.1). Catalysed by methylmalonyl-CoA/ethylmalonyl-CoA epimerase: mce (LRP31_17800).
(3) (R)-Methylmalonyl-CoA <=> Succinyl-CoA (R00833, EC 5.4.99.2). Catalysed by methylmalonyl-CoA mutase: LRP31_26910, scpA (LRP31_26915).

Further reactions:
- Acetyl-CoA => Acetoacetyl-CoA. 2 Acetyl-CoA <=> CoA + Acetoacetyl-CoA (R00238, EC 2.3.1.9). Catalysed by acetyl-CoA C-acetyltransferase: LRP31_06285, LRP31_10040, LRP31_26945, LRP31_32345.
- Acetoacetyl-CoA => (R)-3-Hydroxybutanoyl-CoA. (R)-3-Hydroxybutanoyl-CoA + NADP+ <=> Acetoacetyl-CoA + NADPH + H+ (R01977, EC 1.1.1.36). Catalysed by acetoacetyl-CoA reductase: phbB (LRP31_06280).
- (2S)-Ethylmalonyl-CoA <=> (2R)-Ethylmalonyl-CoA (R09979, EC 5.1.99.1). Catalysed by methylmalonyl-CoA/ethylmalonyl-CoA epimerase: mce.
- D-Ribulose 1,5-bisphosphate => 2-Phosphoglycolate + 3-Phospho-D-glycerate. D-Ribulose 1,5-bisphosphate + Oxygen <=> 3-Phospho-D-glycerate + 2-Phosphoglycolate (R03140, EC 4.1.1.39). Catalysed by ribulose-bisphosphate carboxylase large chain: LRP31_13885; ribulose-bisphosphate carboxylase small chain: LRP31_13880.
- 2-Phosphoglycolate => Glycolate. 2-Phosphoglycolate + H2O <=> Glycolate + Orthophosphate (R01334, EC 3.1.3.18). Catalysed by phosphoglycolate phosphatase: LRP31_00635, gph (LRP31_13860), LRP31_21335.
- Glycolate + Oxygen <=> Glyoxylate + Hydrogen peroxide (R00475, EC 1.1.3.15). Catalysed by glycolate dehydrogenase FAD-linked subunit: LRP31_31625; glycolate dehydrogenase FAD-binding subunit: LRP31_31615; glycolate dehydrogenase iron-sulfur subunit: glcF (LRP31_31605).
- Hydrogen peroxide => Oxygen. 2 Hydrogen peroxide <=> Oxygen + 2 H2O (R00009, EC 1.11.1.6). Catalysed by catalase: LRP31_27710.
- Glycine => L-Serine. 5,10-Methylenetetrahydrofolate + Glycine + H2O <=> Tetrahydrofolate + L-Serine (R00945, EC 2.1.2.1). Catalysed by glycine hydroxymethyltransferase: LRP31_10830, LRP31_24105.
- Hydroxypyruvate => D-Glycerate. D-Glycerate + NAD+ <=> Hydroxypyruvate + NADH + H+ (R01388, EC 1.1.1.26, 1.1.1.81). Catalysed by glyoxylate reductase: LRP31_00065; glyoxylate/hydroxypyruvate reductase: LRP31_00415.
- Hydroxypyruvate => D-Glycerate. D-Glycerate + NADP+ <=> Hydroxypyruvate + NADPH + H+ (R01392, EC 1.1.1.79, 1.1.1.81). Catalysed by glyoxylate/hydroxypyruvate reductase: LRP31_00415.
- Glycine => Ammonia. Glycine + Tetrahydrofolate + NAD+ <=> 5,10-Methylenetetrahydrofolate + Ammonia + CO2 + NADH + H+ (R01221, EC 1.4.1.27). Catalysed by glycine cleavage system P protein (glycine dehydrogenase): gcvP (LRP31_19440); dihydrolipoyl dehydrogenase: lpdA (LRP31_03940), lpdA (LRP31_04500), lpdA (LRP31_21955); glycine cleavage system T protein (aminomethyltransferase): LRP31_02995, LRP31_06985, gcvT (LRP31_19450), LRP31_29805, LRP31_29860; glycine cleavage system H protein: gcvH (LRP31_19445).
- L-threo-3-Methylaspartate => Mesaconate. L-threo-3-Methylaspartate <=> Mesaconate + Ammonia (R03696, EC 4.3.1.2). Catalysed by methylaspartate ammonia-lyase: LRP31_10480.
- Glyoxylate => 2-Hydroxy-3-oxopropanoate. 2 Glyoxylate <=> 2-Hydroxy-3-oxopropanoate + CO2 (R00013, EC 4.1.1.47). Catalysed by tartronate-semialdehyde synthase: gcl (LRP31_22480).
- Formate <=> CO2. Formate + NAD+ <=> H+ + CO2 + NADH (R00519, EC 1.17.1.9). Catalysed by formate dehydrogenase: LRP31_16040; formate dehydrogenase major subunit: fdhF (LRP31_00720); formate dehydrogenase iron-sulfur subunit: LRP31_00715; formate dehydrogenase subunit delta: LRP31_00730; formate dehydrogenase subunit gamma: LRP31_00710.
- Glycolate <=> Glyoxylate. Glycolate + NADP+ <=> Glyoxylate + NADPH + H+ (R00465, EC 1.1.1.79). Catalysed by glyoxylate/hydroxypyruvate reductase: LRP31_00415.
- Glycolate => Glyoxylate. Glycolate + Acceptor <=> Glyoxylate + Reduced acceptor (R00476, EC 1.1.99.14). Catalysed by glycolate dehydrogenase FAD-linked subunit: LRP31_31625; glycolate dehydrogenase FAD-binding subunit: LRP31_31615; glycolate dehydrogenase iron-sulfur subunit: glcF.
- Glycolate <=> Glyoxylate. Glycolate + NAD+ <=> Glyoxylate + NADH + H+ (R00717, EC 1.1.1.26). Catalysed by glyoxylate reductase: LRP31_00065.
- L-Glutamate => L-Glutamine. ATP + L-Glutamate + Ammonia <=> ADP + Orthophosphate + L-Glutamine (R00253, EC 6.3.1.2). Catalysed by glutamine synthetase: LRP31_01570, LRP31_04935, LRP31_11550, LRP31_14445, glnA (LRP31_22130), LRP31_22145, LRP31_24385, LRP31_31810.
- Hydroxypyruvate <=> 2-Hydroxy-3-oxopropanoate (R01394, EC 5.3.1.22). Catalysed by hydroxypyruvate isomerase: hyi (LRP31_22475).
- D-Glycerate <=> 2-Hydroxy-3-oxopropanoate. D-Glycerate + NAD+ <=> 2-Hydroxy-3-oxopropanoate + NADH + H+ (R01745, EC 1.1.1.60). Catalysed by 2-hydroxy-3-oxopropionate reductase: LRP31_22470.
- D-Glycerate <=> 2-Hydroxy-3-oxopropanoate. D-Glycerate + NADP+ <=> 2-Hydroxy-3-oxopropanoate + NADPH + H+ (R01747, EC 1.1.1.60). Catalysed by 2-hydroxy-3-oxopropionate reductase: LRP31_22470.
- D-Glycerate => 2-Phospho-D-glycerate. D-Glycerate + ATP <=> 2-Phospho-D-glycerate + ADP (R08572, EC 2.7.1.165). Catalysed by glycerate 2-kinase: LRP31_25990; glycerate 2-kinase: LRP31_01580.
- Acetate => Acetyl-CoA. ATP + Acetate + CoA <=> AMP + Diphosphate + Acetyl-CoA (R00235, EC 6.2.1.1). Catalysed by acetyl-CoA synthetase: acs (LRP31_05455).
- 4-Hydroxy-2-oxoglutarate <=> Pyruvate + Glyoxylate (R00470, EC 4.1.3.42). Catalysed by 2-dehydro-3-deoxyphosphogluconate aldolase / (4S)-4-hydroxy-2-oxoglutarate aldolase: LRP31_11860.
- N-Formylderivatives => Formate. N-Formyl-L-glutamate + H2O <=> Formate + L-Glutamate (R00525, EC 3.5.1.68). Catalysed by N-formylglutamate deformylase: hutG (LRP31_24445).
- N-Formylderivatives => Formate. 10-Formyltetrahydrofolate + H2O <=> Formate + Tetrahydrofolate (R00944, EC 3.5.1.10). Catalysed by formyltetrahydrofolate deformylase: purU (LRP31_16490).
- N-Formylderivatives => Formate. L-Formylkynurenine + H2O <=> Formate + L-Kynurenine (R01959, EC 3.5.1.9). Catalysed by arylformamidase: LRP31_14090.

Modules complete in this genome:
- Glyoxylate cycle (M00012)
- Propanoyl-CoA metabolism, propanoyl-CoA => succinyl-CoA (M00741)
- Glycine cleavage system (M00621)
